MapMan bin: Protein biosynthesis > aminoacyl-tRNA synthetase activities > tryptophan-tRNA ligase
Species: Cyanidioschyzon merolae
Database: MapMan bin assignment (Mercator4 X4, Ensembl Plants 39)
Identifier: 17.2.20
Parent bin: Protein biosynthesis > aminoacyl-tRNA synthetase activities

Genes assigned to this bin (2):
- CYME_CMG043C (tryptophane--tRNA ligase, cytoplasmic)
- CMB010C
